Organism: Alteraurantiacibacter aquimixticola. Proteins placed by automatic annotation (unreviewed entries).

Sub-pathway: CoA from (R)-pantothenate
Step 1 of 5: pantothenate kinase (EC 2.7.1.33). Genes: coaX (E5222_06770, A0A4T3EZ40)
  (R)-pantothenate + ATP = (R)-4'-phosphopantothenate + ADP + H(+) [RHEA:16373]
Step 3 of 5: phosphopantothenoylcysteine decarboxylase (EC 4.1.1.36); phosphopantothenate--cysteine ligase (CTP) (EC 6.3.2.5). Genes: coaBC (E5222_00780, A0A4T3F423)
  N-[(R)-4-phosphopantothenoyl]-L-cysteine + H(+) = (R)-4'-phosphopantetheine + CO2 [RHEA:16793]
  (R)-4'-phosphopantothenate + L-cysteine + CTP = N-[(R)-4-phosphopantothenoyl]-L-cysteine + CMP + diphosphate + H(+) [RHEA:19397]
Step 4 of 5: pantetheine-phosphate adenylyltransferase (EC 2.7.7.3). Genes: coaD (E5222_07705, A0A4T3EZG3)
  (R)-4'-phosphopantetheine + ATP + H(+) = 3'-dephospho-CoA + diphosphate [RHEA:19801]
Step 5 of 5: dephospho-CoA kinase (EC 2.7.1.24). Genes: coaE (E5222_15585, A0A4T3EZ42)
  3'-dephospho-CoA + ATP = ADP + CoA + H(+) [RHEA:18245]

Pathway: coenzyme A biosynthesis (cofactor biosynthesis) in Alteraurantiacibacter aquimixticola.
